Glycerol degradation via glycerol kinase pathway in Vigna radiata var. radiata

Class: Polyol metabolism. Proteins placed by automatic annotation (unreviewed entries).

Sub-pathway: sn-glycerol 3-phosphate from glycerol
Step 1 of 1: glycerol kinase (EC 2.7.1.30). Genes: LOC106772897 (A0A1S3V9I5)
  glycerol + ATP = sn-glycerol 3-phosphate + ADP + H(+) [RHEA:21644]
